AA32G01145 targets
Aethionema arabicum, PlantRegMap

Method: promoter scan with the factor's binding motif, no further support

Genes with the motif in their promoter (141):
AA101G00012, AA102G00048, AA102G00066, AA102G00251, AA1036G00004, AA10G00103, AA10G00194, AA10G00214, AA10G00215, AA116G00008, AA117G00008, AA11G00074, AA12G00188, AA12G00189, AA1305G00001, AA13G00033, AA13G00070, AA13G00094, AA13G00139, AA13G00145, AA14G00010, AA15G00039, AA15G00108, AA15G00156, AA16G00086,
AA175G00001, AA183G00007, AA19G00332, AA19G00341, AA2092G00001, AA21G00188, AA21G00341, AA21G00380, AA25G00077, AA26G00007, AA26G00084, AA26G00286, AA26G00372, AA26G00442, AA26G00486, AA26G00680, AA279G00001, AA281G00006, AA29G00060, AA29G00186, AA30G00279, AA30G00344, AA318G00006, AA31G00156, AA31G00201,
AA31G00770, AA31G00798, AA32G00190, AA32G00453, AA32G00503, AA32G00618, AA32G00947, AA32G00949, AA32G00950, AA32G01197, AA33G00029, AA33G00196, AA33G00285, AA35G00010, AA38G00091, AA39G00437, AA39G00472, AA39G00561, AA39G00570, AA39G00776, AA40G00245, AA40G00285, AA40G00611, AA40G00645, AA44G00061,
AA44G00188, AA44G00424, AA44G00534, AA44G00618, AA44G00625, AA45G00016, AA45G00020, AA46G00079, AA46G00080, AA4G00042, AA4G00140, AA4G00201, AA4G00222, AA4G00261, AA500G00001, AA534G00001, AA53G00039, AA53G00213, AA53G00471, AA53G00593, AA53G00810, AA53G00854, AA53G01117, AA543G00004, AA54G00102,
AA54G00252, AA56G00071, AA57G00210, AA57G00262, AA57G00271, AA5G00042, AA5G00049, AA5G00201, AA5G00311, AA5G00312, AA5G00313, AA5G00314, AA5G00315, AA5G00316, AA5G00317, AA5G00318, AA60G00153, AA60G00167, AA60G00221, AA61G00389, AA63G00004, AA65G00240, AA693G00004, AA6G00034, AA6G00118,
AA6G00316, AA6G00347, AA70G00010, AA72G00021, AA72G00022, AA77G00029, AA83G00003, AA87G00097, AA87G00175, AA8G00241, AA8G00261, AA8G00340, AA90G00061, AA92G00010, AA93G00242, AA96G00054
